A KEGG organism pathway
Organism: Sphaerochaeta associata (Prokaryotes > Bacteria > Spirochaetota > Sphaerochaeta)
Derived from the reference map by orthology, which does not show that the pathway is active here.

Reactions
Phosphatidate => CDP-diacylglycerol. CTP + Phosphatidate <=> Diphosphate + CDP-diacylglycerol (R01799, EC 2.7.7.41). Catalysed by phosphatidate cytidylyltransferase: MUG09_06805.
sn-Glycero-3-phosphocholine => sn-Glycerol 3-phosphate + Choline. sn-Glycero-3-phosphocholine + H2O <=> Choline + sn-Glycerol 3-phosphate (R01030, EC 3.1.4.46). Catalysed by glycerophosphoryl diester phosphodiesterase: MUG09_05035, MUG09_07910, MUG09_12640.
sn-Glycerol 3-phosphate <=> Glycerone phosphate. sn-Glycerol 3-phosphate + NAD+ <=> Glycerone phosphate + NADH + H+ (R00842, EC 1.1.1.94). Catalysed by glycerol-3-phosphate dehydrogenase (NAD(P)+): MUG09_03285.
1-Acyl-sn-glycerol 3-phosphate => Phosphatidate. Phosphatidate + CoA <=> 1-Acyl-sn-glycerol 3-phosphate + Acyl-CoA (R02241, EC 2.3.1.51). Catalysed by 1-acyl-sn-glycerol-3-phosphate acyltransferase: MUG09_04155, MUG09_04830, MUG09_08200, MUG09_09490.
Glycerone phosphate => sn-Glycerol 1-phosphate. sn-Glycerol 1-phosphate + NAD+ <=> Glycerone phosphate + NADH + H+ (R05679, EC 1.1.1.261). Catalysed by glycerol-1-phosphate dehydrogenase [NAD(P)+]: MUG09_02700.
Glycerone phosphate => sn-Glycerol 1-phosphate. sn-Glycerol 1-phosphate + NADP+ <=> Glycerone phosphate + NADPH + H+ (R05680, EC 1.1.1.261). Catalysed by glycerol-1-phosphate dehydrogenase [NAD(P)+]: MUG09_02700.
sn-Glycerol 3-phosphate <=> Glycerone phosphate. sn-Glycerol 3-phosphate + NADP+ <=> Glycerone phosphate + NADPH + H+ (R00844, EC 1.1.1.94). Catalysed by glycerol-3-phosphate dehydrogenase (NAD(P)+): MUG09_03285.
sn-Glycerol 3-phosphate => 1-Acyl-sn-glycerol 3-phosphate. Acyl phosphate + sn-Glycerol 3-phosphate <=> 1-Acyl-sn-glycerol 3-phosphate + Orthophosphate (R12241, EC 2.3.1.275). Catalysed by acyl phosphate:glycerol-3-phosphate acyltransferase: plsY (MUG09_13075).
sn-Glycero-3-phosphoethanolamine => Ethanolamine + sn-Glycerol 3-phosphate. sn-Glycero-3-phosphoethanolamine + H2O <=> Ethanolamine + sn-Glycerol 3-phosphate (R01470, EC 3.1.4.46). Catalysed by glycerophosphoryl diester phosphodiesterase: MUG09_05035, MUG09_07910, MUG09_12640.
CDP-diacylglycerol => Phosphatidylglycerophosphate. CDP-diacylglycerol + sn-Glycerol 3-phosphate <=> CMP + Phosphatidylglycerophosphate (R01801, EC 2.7.8.5). Catalysed by CDP-diacylglycerol---glycerol-3-phosphate 3-phosphatidyltransferase: pgsA (MUG09_15420).
CDP-diacylglycerol + Phosphatidylglycerol => Cardiolipin. Phosphatidylglycerol + CDP-diacylglycerol <=> Cardiolipin + CMP (R02030, EC 2.7.8.41). Catalysed by cardiolipin synthase (CMP-forming): MUG09_14620.
Phosphatidylglycerol => Cardiolipin. 2 Phosphatidylglycerol <=> Cardiolipin + Glycerol (R07390, EC 2.7.8.-). Catalysed by cardiolipin synthase A/B: cls (MUG09_05160), MUG09_11570.

The pathway described above: Glycerophospholipid metabolism - Sphaerochaeta associata
KEGG pathway sass00564
Class: Metabolism > Lipid metabolism
